Prephenate biosynthesis in Fusarium pseudoanthophilum

Class: Metabolic intermediate biosynthesis. Proteins placed by automatic annotation (unreviewed entries).

Sub-pathway: prephenate from chorismate
Step 1 of 1: chorismate mutase (EC 5.4.99.5). Genes: FPANT_11306 (A0A8H5KJN2)
  chorismate = prephenate [RHEA:13897]
